# Pyrimidine metabolism - Rhizobium jaguaris
KEGG pathway rjg00240
Organism: Rhizobium jaguaris (Prokaryotes > Bacteria > Alphaproteobacteria > Rhizobium)
Projected from a reference pathway through KEGG orthologs, so not all of it need apply to this organism.
Class: Metabolism > Nucleotide metabolism

Pyrimidine degradation, uracil => beta-alanine, thymine => 3-aminoisobutanoate (module M00046, complete in this genome)
(1) Uracil <=> 5,6-Dihydrouracil. 5,6-Dihydrouracil + NAD+ <=> Uracil + NADH + H+ (R00977, EC 1.3.1.1). Catalysed by dihydropyrimidine dehydrogenase (NAD+) subunit PreT: CCGE525_15775; dihydropyrimidine dehydrogenase (NAD+) subunit PreA: preA (CCGE525_15780).
(2) 5,6-Dihydrouracil <=> 3-Ureidopropionate. 5,6-Dihydrouracil + H2O <=> 3-Ureidopropionate (R02269, EC 3.5.2.2). Catalysed by dihydropyrimidinase: hydA (CCGE525_15810), hydA (CCGE525_22940).
(3) 3-Ureidopropionate => beta-Alanine. 3-Ureidopropionate + H2O <=> beta-Alanine + CO2 + Ammonia (R00905, EC 3.5.1.6). Catalysed by beta-ureidopropionase / N-carbamoyl-L-amino-acid hydrolase: CCGE525_02805, CCGE525_15795, CCGE525_27425, CCGE525_27985.
(4) New starting compound: Thymine <=> (R)-5,6-Dihydrothymine. (R)-5,6-Dihydrothymine + NAD+ <=> Thymine + NADH + H+ (R11026, EC 1.3.1.1). Catalysed by dihydropyrimidine dehydrogenase (NAD+) subunit PreT: CCGE525_15775; dihydropyrimidine dehydrogenase (NAD+) subunit PreA: preA.
(5) (R)-5,6-Dihydrothymine <=> (R)-3-Ureidoisobutyrate. (R)-5,6-Dihydrothymine + H2O <=> (R)-3-Ureidoisobutyrate (R03055, EC 3.5.2.2). Catalysed by dihydropyrimidinase: hydA.
(6) (R)-3-Ureidoisobutyrate => (R)-3-Amino-2-methylpropanoate. (R)-3-Ureidoisobutyrate + H2O <=> (R)-3-Amino-2-methylpropanoate + CO2 + Ammonia (R04666, EC 3.5.1.6). Catalysed by beta-ureidopropionase / N-carbamoyl-L-amino-acid hydrolase: CCGE525_02805, CCGE525_15795, CCGE525_27425, CCGE525_27985.

Pyrimidine ribonucleotide biosynthesis, UMP => UDP/UTP,CDP/CTP (module M00052, complete in this genome)
(1) UMP <=> UDP. ATP + UMP <=> ADP + UDP (R00158, EC 2.7.4.22). Catalysed by uridylate kinase: CCGE525_09775.
(2) UDP <=> UTP. ATP + UDP <=> ADP + UTP (R00156, EC 2.7.4.6). Catalysed by nucleoside-diphosphate kinase: CCGE525_07470.
(3) UTP => CTP. ATP + UTP + Ammonia <=> ADP + Orthophosphate + CTP (R00571, EC 6.3.4.2). Catalysed by CTP synthase: CCGE525_10655. Alternatively: ATP + UTP + L-Glutamine + H2O <=> ADP + Orthophosphate + CTP + L-Glutamate (R00573, EC 6.3.4.2). Catalysed by CTP synthase: CCGE525_10655.
(4) CTP <=> CDP. ATP + CDP <=> ADP + CTP (R00570, EC 2.7.4.6). Catalysed by nucleoside-diphosphate kinase: CCGE525_07470.

De novo pyrimidine biosynthesis, glutamine (+ PRPP) => UMP (module M00051, partly present)
(1) L-Glutamine => Carbamoyl phosphate. 2 ATP + L-Glutamine + HCO3- + H2O <=> 2 ADP + Orthophosphate + L-Glutamate + Carbamoyl phosphate (R00575, EC 6.3.5.5). Catalysed by carbamoyl-phosphate synthase large subunit: CCGE525_13650; carbamoyl-phosphate synthase small subunit: CCGE525_13605.
(2) Carbamoyl phosphate => N-Carbamoyl-L-aspartate. Carbamoyl phosphate + L-Aspartate <=> Orthophosphate + N-Carbamoyl-L-aspartate (R01397, EC 2.1.3.2). Catalysed by aspartate carbamoyltransferase catalytic subunit: CCGE525_08345.
(3) N-Carbamoyl-L-aspartate <=> (S)-Dihydroorotate. (S)-Dihydroorotate + H2O <=> N-Carbamoyl-L-aspartate (R01993, EC 3.5.2.3). Catalysed by dihydroorotase: CCGE525_03460, CCGE525_08340, CCGE525_22965, CCGE525_28895.
(4) (S)-Dihydroorotate <=> Orotate. (S)-Dihydroorotate + Quinone <=> Orotate + Hydroquinone (R01868, EC 1.3.5.2). Catalysed by dihydroorotate dehydrogenase: CCGE525_03790.
(5) Orotate + 5-Phospho-alpha-D-ribose 1-diphosphate <=> Orotidine 5'-phosphate. Orotidine 5'-phosphate + Diphosphate <=> Orotate + 5-Phospho-alpha-D-ribose 1-diphosphate (R01870, EC 2.4.2.10). Catalysed by orotate phosphoribosyltransferase: CCGE525_03485.
(6) Orotidine 5'-phosphate => UMP. Orotidine 5'-phosphate <=> UMP + CO2 (R00965, EC 4.1.1.23). Catalysed by orotidine-5'-phosphate decarboxylase: CCGE525_02455.

Pyrimidine deoxyribonucleotide biosynthesis, UDP => dTTP (module M00938, partly present)
(1) UDP => dUDP. dUDP + Thioredoxin disulfide + H2O <=> Thioredoxin + UDP (R02018, EC 1.17.4.1). Catalysed by ribonucleoside-diphosphate reductase alpha chain: CCGE525_09065.
(2) dUDP <=> dUTP. ATP + dUDP <=> ADP + dUTP (R02331, EC 2.7.4.6). Catalysed by nucleoside-diphosphate kinase: CCGE525_07470.
(3) dUTP => dUMP. dUTP + H2O <=> dUMP + Diphosphate (R02100, EC 3.6.1.23). Catalysed by dUTP diphosphatase: CCGE525_02655.
(4) dUMP => dTMP. dUMP + 5,10-Methylenetetrahydrofolate <=> Dihydrofolate + dTMP (R02101, EC 2.1.1.45). Catalysed by thymidylate synthase: CCGE525_12590.
(5) dTMP => dTDP. ATP + dTMP <=> ADP + dTDP (R02094, EC 2.7.4.9). Catalysed by dTMP kinase: CCGE525_10450.
(6) dTDP <=> dTTP. ATP + dTDP <=> ADP + dTTP (R02093, EC 2.7.4.6). Catalysed by nucleoside-diphosphate kinase: CCGE525_07470.

Deoxyribonucleotide biosynthesis, ADP/GDP/CDP/UDP => dATP/dGTP/dCTP/dUTP (module M00053, partly present)
(1) ADP => dADP. dADP + Thioredoxin disulfide + H2O <=> Thioredoxin + ADP (R02017, EC 1.17.4.1). Catalysed by ribonucleoside-diphosphate reductase alpha chain: CCGE525_09065.
(2) dADP => dATP. ATP + dADP <=> ADP + dATP (R01137, EC 2.7.4.6). Catalysed by nucleoside-diphosphate kinase: CCGE525_07470.
(3) New starting compound: GDP => dGDP. dGDP + Thioredoxin disulfide + H2O <=> GDP + Thioredoxin (R02019, EC 1.17.4.1). Catalysed by ribonucleoside-diphosphate reductase alpha chain: CCGE525_09065.
(4) dGDP => dGTP. ATP + dGDP <=> ADP + dGTP (R01857, EC 2.7.4.6). Catalysed by nucleoside-diphosphate kinase: CCGE525_07470.
(5) New starting compound: CDP => dCDP. dCDP + Thioredoxin disulfide + H2O <=> Thioredoxin + CDP (R02024, EC 1.17.4.1). Catalysed by ribonucleoside-diphosphate reductase alpha chain: CCGE525_09065.
(6) dCDP <=> dCTP. ATP + dCDP <=> ADP + dCTP (R02326, EC 2.7.4.6). Catalysed by nucleoside-diphosphate kinase: CCGE525_07470.
(7) New starting compound: UDP => dUDP. Reaction R02018 (CCGE525_09065), as in step 1 of module M00938.
(8) dUDP <=> dUTP. Reaction R02331 (CCGE525_07470), as in step 2 of module M00938.

Further reactions
- Uracil => (Z)-3-Ureidoacrylate peracid. Uracil + Reduced FMN + Oxygen <=> (Z)-3-Ureidoacrylate peracid + FMN (R09936, EC 1.14.99.46). Catalysed by flavin reductase: CCGE525_16155, CCGE525_22205.
- Uracil => UMP. UMP + Diphosphate <=> Uracil + 5-Phospho-alpha-D-ribose 1-diphosphate (R00966, EC 2.4.2.9). Catalysed by uracil phosphoribosyltransferase: CCGE525_01540.
- UMP => Uridine. UMP + H2O <=> Uridine + Orthophosphate (R00963, EC 3.1.3.5). Catalysed by 5'/3'-nucleotidase: surE (CCGE525_09360); 5'-nucleotidase / UDP-sugar diphosphatase: CCGE525_17465.
- Uracil <=> Pseudouridine 5'-phosphate. Uracil + D-Ribose 5-phosphate <=> Pseudouridine 5'-phosphate + H2O (R01055, EC 4.2.1.70). Catalysed by pseudouridylate synthase: CCGE525_11335.
- dUMP => dUDP. ATP + dUMP <=> ADP + dUDP (R02098, EC 2.7.4.9). Catalysed by dTMP kinase: CCGE525_10450.
- dUMP => Deoxyuridine. dUMP + H2O <=> Deoxyuridine + Orthophosphate (R02102, EC 3.1.3.5, 3.1.3.89). Catalysed by 5'/3'-nucleotidase: surE; 5'-nucleotidase: CCGE525_07115; 5'-nucleotidase / UDP-sugar diphosphatase: CCGE525_17465.
- Deoxyuridine => dUMP. ATP + Deoxyuridine <=> ADP + dUMP (R02099, EC 2.7.1.21). Catalysed by thymidine kinase: CCGE525_14230.
- Deoxyuridine <=> Uracil. Deoxyuridine + Orthophosphate <=> Uracil + 2-Deoxy-D-ribose 1-phosphate (R02484, EC 2.4.2.4). Catalysed by thymidine phosphorylase: deoA (CCGE525_01530).
- dTMP => Thymidine. dTMP + H2O <=> Thymidine + Orthophosphate (R01569, EC 3.1.3.5, 3.1.3.89). Catalysed by 5'/3'-nucleotidase: surE; 5'-nucleotidase: CCGE525_07115; 5'-nucleotidase / UDP-sugar diphosphatase: CCGE525_17465.
- Thymidine => dTMP. ATP + Thymidine <=> ADP + dTMP (R01567, EC 2.7.1.21). Catalysed by thymidine kinase: CCGE525_14230.
- Thymidine <=> Thymine + 2-Deoxy-D-ribose 1-phosphate. Thymidine + Orthophosphate <=> Thymine + 2-Deoxy-D-ribose 1-phosphate (R01570, EC 2.4.2.4). Catalysed by thymidine phosphorylase: deoA.
- dTTP => dTMP. dTTP + H2O <=> dTMP + Diphosphate (R11323, EC 3.6.1.9, 3.6.1.-). Catalysed by nucleoside triphosphate diphosphatase: CCGE525_09980; nucleoside triphosphate pyrophosphatase: CCGE525_00015, CCGE525_18420.
- UTP => UMP. UTP + H2O <=> UMP + Diphosphate (R00662, EC 3.6.1.9, 3.6.1.-). Catalysed by nucleoside triphosphate diphosphatase: CCGE525_09980; nucleoside triphosphate pyrophosphatase: CCGE525_00015, CCGE525_18420.
- CTP => CMP. CTP + H2O <=> CMP + Diphosphate (R00515, EC 3.6.1.9, 3.6.1.-). Catalysed by nucleoside triphosphate diphosphatase: CCGE525_09980; nucleoside triphosphate pyrophosphatase: CCGE525_00015, CCGE525_18420.
- Cytosine => Uracil. Cytosine + H2O <=> Uracil + Ammonia (R00974, EC 3.5.4.1). Catalysed by cytosine/creatinine deaminase: CCGE525_16195, CCGE525_23015, CCGE525_23045.
- CMP => Cytidine. CMP + H2O <=> Cytidine + Orthophosphate (R00511, EC 3.1.3.5). Catalysed by 5'/3'-nucleotidase: surE; 5'-nucleotidase / UDP-sugar diphosphatase: CCGE525_17465.
- CMP <=> CDP. ATP + CMP <=> ADP + CDP (R00512, EC 2.7.4.25). Catalysed by CMP/dCMP kinase: CCGE525_00475.
- dCMP => Deoxycytidine. dCMP + H2O <=> Deoxycytidine + Orthophosphate (R01664, EC 3.1.3.5, 3.1.3.89). Catalysed by 5'/3'-nucleotidase: surE; 5'-nucleotidase: CCGE525_07115; 5'-nucleotidase / UDP-sugar diphosphatase: CCGE525_17465.
- dCMP <=> dCDP. ATP + dCMP <=> ADP + dCDP (R01665, EC 2.7.4.25). Catalysed by CMP/dCMP kinase: CCGE525_00475.
- 2'-Deoxy-5-hydroxymethylcytidine-5'-diphosphate => 2'-Deoxy-5-hydroxymethylcytidine-5'-triphosphate. 2'-Deoxy-5-hydroxymethylcytidine-5'-diphosphate + ATP <=> 2'-Deoxy-5-hydroxymethylcytidine-5'-triphosphate + ADP (R00139, EC 2.7.4.6). Catalysed by nucleoside-diphosphate kinase: CCGE525_07470.
- Deoxycytidine => Deoxyuridine. Deoxycytidine + H2O <=> Deoxyuridine + Ammonia (R02485, EC 3.5.4.5). Catalysed by cytidine deaminase: CCGE525_01515.
- dCTP => dUTP. dCTP + H2O <=> dUTP + Ammonia (R02325, EC 3.5.4.13). Catalysed by dCTP deaminase: CCGE525_03715.
- Cytidine => Uridine. Cytidine + H2O <=> Uridine + Ammonia (R01878, EC 3.5.4.5). Catalysed by cytidine deaminase: CCGE525_01515.
- 5-Methylcytosine => Thymine. 5-Methylcytosine + H2O <=> Thymine + Ammonia (R01411, EC 3.5.4.1). Catalysed by cytosine/creatinine deaminase: CCGE525_16195, CCGE525_23015, CCGE525_23045.
- 2',3'-Cyclic UMP => 3'-UMP. 2',3'-Cyclic UMP + H2O <=> 3'-UMP (R03538, EC 3.1.4.16). Catalysed by 2',3'-cyclic-nucleotide 2'-phosphodiesterase / 3'-nucleotidase: CCGE525_09155; 2',3'-cyclic-nucleotide 2'-phosphodiesterase: CCGE525_16990.
- 3'-UMP => Uridine. 3'-UMP + H2O <=> Uridine + Orthophosphate (R01877, EC 3.1.3.6). Catalysed by 2',3'-cyclic-nucleotide 2'-phosphodiesterase / 3'-nucleotidase: CCGE525_09155; 5'/3'-nucleotidase: surE.
- 2',3'-Cyclic CMP => 3'-CMP. 2',3'-Cyclic CMP + H2O <=> 3'-CMP (R03929, EC 3.1.4.16). Catalysed by 2',3'-cyclic-nucleotide 2'-phosphodiesterase / 3'-nucleotidase: CCGE525_09155; 2',3'-cyclic-nucleotide 2'-phosphodiesterase: CCGE525_16990.
- 3'-CMP => Cytidine. 3'-CMP + H2O <=> Cytidine + Orthophosphate (R02370, EC 3.1.3.6). Catalysed by 2',3'-cyclic-nucleotide 2'-phosphodiesterase / 3'-nucleotidase: CCGE525_09155; 5'/3'-nucleotidase: surE.

Modules complete in this genome
- Pyrimidine degradation, uracil => beta-alanine, thymine => 3-aminoisobutanoate (M00046)
- Pyrimidine ribonucleotide biosynthesis, UMP => UDP/UTP,CDP/CTP (M00052)
